MapMan bin: protein > aa activation > pseudouridylate synthase;nucleotide metabolism > deoxynucleotide metabolism
Species: Chlamydomonas reinhardtii
Database: MapMan bin assignment (MapMan 3, JGI v5.5)
Parent bin: protein > aa activation > pseudouridylate synthase;nucleotide metabolism
Child terms with annotated genes: protein > aa activation > pseudouridylate synthase;nucleotide metabolism > deoxynucleotide metabolism > pseudouridine synthase (5)

protein > aa activation > pseudouridylate synthase;nucleotide metabolism > deoxynucleotide metabolism > pseudouridine synthase (5):
CHLRE_02g078750v5, CHLRE_09g405150v5, CHLRE_10g428400v5, CHLRE_16g690250v5, CHLRE_17g702400v5
